Organism: Sus scrofa
Source: Rat Genome Database Pathway Ontology annotations
Evidence codes: ISO sequence orthology

Genes annotated directly: ISO from SMPDB (37):
- AMPD1 (adenosine monophosphate deaminase 1)
- PPAT (phosphoribosyl pyrophosphate amidotransferase)
- NME6 (NME/NM23 nucleoside diphosphate kinase 6)
- PDE4D (phosphodiesterase 4D)
- PAICS (phosphoribosylaminoimidazole carboxylase and phosphoribosylaminoimidazolesuccinocarboxamide synthase)
- NUDT5 (nudix hydrolase 5)
- GMPS (guanine monophosphate synthase)
- GART (phosphoribosylglycinamide formyltransferase, phosphoribosylglycinamide synthetase, phosphoribosylaminoimidazole synthetase)
- TXN (thioredoxin)
- XDH (xanthine dehydrogenase)
- APRT (adenine phosphoribosyltransferase)
- ENTPD8 (ectonucleoside triphosphate diphosphohydrolase 8)
- RRM1 (ribonucleotide reductase catalytic subunit M1)
- PNP (purine nucleoside phosphorylase)
- RRM2 (ribonucleotide reductase regulatory subunit M2)
- ITPA (inosine triphosphatase)
- DGUOK (deoxyguanosine kinase)
- PDE10A (phosphodiesterase 10A)
- ADA (adenosine deaminase)
- ADSS2 (adenylosuccinate synthase 2)
- ATAD1 (ATPase family AAA domain containing 1)
- NT5C2 (5'-nucleotidase, cytosolic II)
- GUCY1B1 (guanylate cyclase 1 soluble subunit beta 1)
- PFAS (phosphoribosylformylglycinamidine synthase)
- NUDT2 (nudix hydrolase 2)
- GUCY1A2 (guanylate cyclase 1 soluble subunit alpha 2)
- IMPDH1 (inosine monophosphate dehydrogenase 1)
- ENTPD5 (ectonucleoside triphosphate diphosphohydrolase 5)
- PRPS1L1 (phosphoribosyl pyrophosphate synthetase 1 like 1)
- HPRT1 (hypoxanthine phosphoribosyltransferase 1)
- GDA (guanine deaminase)
- GUK1 (guanylate kinase 1)
- ADCY10 (adenylate cyclase 10)
- ADSL (adenylosuccinate lyase)
- GMPR (guanosine monophosphate reductase)
- AK1 (adenylate kinase 1)
- ATIC (5-aminoimidazole-4-carboxamide ribonucleotide formyltransferase/IMP cyclohydrolase)

Pathway: Kelley-Seegmiller syndrome pathway
Identifier: PW:0001938
Synonyms: HPRT deficiency pathway; partial hypoxanthine guanine phosphoribosyltransferase deficiency pathway
Parent terms: is a gout pathway
